# Fructose and mannose metabolism - Haliovirga abyssi
KEGG pathway haby00051
Organism: Haliovirga abyssi (Prokaryotes > Bacteria > Fusobacteriota > Haliovirga)
Genes are placed on KEGG's reference pathway by orthology. The organism may not use every step.
Class: Metabolism > Carbohydrate metabolism

GDP-L-Fuc biosynthesis, GDP-Man => GDP-L-Fuc (module M01016, complete in this genome)
Step 1: GDP-mannose => GDP-4-dehydro-6-deoxy-D-mannose. GDP-mannose <=> GDP-4-dehydro-6-deoxy-D-mannose + H2O (R00888, EC 4.2.1.47). Catalysed by GDPmannose 4,6-dehydratase: gmd (HLVA_19930).
Step 2: GDP-4-dehydro-6-deoxy-D-mannose => GDP-L-fucose. GDP-L-fucose + NADP+ <=> GDP-4-dehydro-6-deoxy-D-mannose + NADPH + H+ (R05692, EC 1.1.1.271). Catalysed by GDP-L-fucose synthase: fcl (HLVA_19900).

GDP-Man biosynthesis, Fru-6P => GDP-Man (module M01000, partly present)
Step 1: D-Fructose 6-phosphate <=> D-Mannose 6-phosphate. D-Mannose 6-phosphate <=> D-Fructose 6-phosphate (R00772, EC 5.3.1.8). Catalysed by mannose-6-phosphate isomerase: pmi (HLVA_22810).
Step 2: D-Mannose 6-phosphate <=> D-Mannose 1-phosphate. Reaction R01818. No gene is listed for this step.
Step 3: D-Mannose 1-phosphate => GDP-mannose. GTP + D-Mannose 1-phosphate <=> Diphosphate + GDP-mannose (R00885, EC 2.7.7.13). Catalysed by mannose-1-phosphate guanylyltransferase: HLVA_16320.

Further reactions
  D-Fructose => D-Fructose 6-phosphate. ATP + D-Fructose <=> ADP + D-Fructose 6-phosphate (R00760, EC 2.7.1.4). Catalysed by fructokinase: HLVA_07380.
  D-Fructose 6-phosphate => D-Fructose 1,6-bisphosphate. ATP + D-Fructose 6-phosphate <=> ADP + D-Fructose 1,6-bisphosphate (R00756, EC 2.7.1.11). Catalysed by 6-phosphofructokinase 1: pfkA (HLVA_11310).
  D-Fructose 1,6-bisphosphate => D-Fructose 6-phosphate. D-Fructose 1,6-bisphosphate + H2O <=> D-Fructose 6-phosphate + Orthophosphate (R00762, EC 3.1.3.11). Catalysed by fructose-1,6-bisphosphatase II: HLVA_10440; fructose-1,6-bisphosphatase III: fbp (HLVA_13920).
  D-Fructose 1,6-bisphosphate <=> D-Glyceraldehyde 3-phosphate. D-Fructose 1,6-bisphosphate <=> Glycerone phosphate + D-Glyceraldehyde 3-phosphate (R01068, EC 4.1.2.13). Catalysed by fructose-bisphosphate aldolase, class II: fbaA (HLVA_08070).
  D-Glyceraldehyde 3-phosphate <=> Glycerone phosphate (R01015, EC 5.3.1.1). Catalysed by triosephosphate isomerase (TIM): tpiA (HLVA_07060).
  D-Fructose 1-phosphate <=> Glycerone phosphate + D-Glyceraldehyde (R02568, EC 4.1.2.13). Catalysed by fructose-bisphosphate aldolase, class II: fbaA.
  D-Fructose 1-phosphate => D-Fructose 1,6-bisphosphate. ATP + D-Fructose 1-phosphate <=> ADP + D-Fructose 1,6-bisphosphate (R13203, EC 2.7.1.56). Catalysed by 1-phosphofructokinase: fruK (HLVA_12410).
  D-Fructose => D-Fructose 1-phosphate. Protein N(pi)-phospho-L-histidine + D-Fructose <=> Protein histidine + D-Fructose 1-phosphate (R03232, EC 2.7.1.202). Catalysed by fructose PTS system EIIA component: HLVA_10630.
  D-Allose 6-phosphate <=> D-Allulose 6-phosphate (R09030, EC 5.3.1.6). Catalysed by ribose 5-phosphate isomerase B: rpiB (HLVA_10030).

Modules complete in this genome
  GDP-L-Fuc biosynthesis, GDP-Man => GDP-L-Fuc (M01016)
